L-isoleucine biosynthesis in Devosia equisanguinis

Class: Amino-acid biosynthesis. Proteins placed by automatic annotation (unreviewed entries).

Sub-pathway: 2-oxobutanoate from L-threonine
Step 1 of 1: threonine ammonia-lyase (EC 4.3.1.19). Genes: ilvA (DEVEQU_01390, A0A447IA36)
  L-threonine = 2-oxobutanoate + NH4(+) [RHEA:22108]

Sub-pathway: 2-oxobutanoate from pyruvate
Step 1 of 3: (R)-citramalate synthase (EC 2.3.3.21). Genes: leuA_1 (DEVEQU_02339, A0A447ICM0)
  pyruvate + acetyl-CoA + H2O = (3R)-citramalate + CoA + H(+) [RHEA:19045]

Sub-pathway: L-isoleucine from 2-oxobutanoate
Step 1 of 4: acetolactate synthase (EC 2.2.1.6). Genes: ilvH (DEVEQU_02958, A0A3S4GJ24), ilvI (DEVEQU_02957, A0A447IEG2)
  2 pyruvate + H(+) = (2S)-2-acetolactate + CO2 [RHEA:25249]
Step 2 of 4: ketol-acid reductoisomerase (NADP(+)) (EC 1.1.1.86); ketol-acid reductoisomerase [NAD(P)(+)] (EC 1.1.1.383). Genes: ilvC (DEVEQU_02972, A0A447IEA9)
  (2R)-2,3-dihydroxy-3-methylbutanoate + NADP(+) = (2S)-2-acetolactate + NADPH + H(+) [RHEA:22068]
  (2R,3R)-2,3-dihydroxy-3-methylpentanoate + NADP(+) = (S)-2-ethyl-2-hydroxy-3-oxobutanoate + NADPH + H(+) [RHEA:13493]
Step 3 of 4: dihydroxy-acid dehydratase (EC 4.2.1.9). Genes: ilvD (DEVEQU_02136, A0A3S4CSN2)
  (2R,3R)-2,3-dihydroxy-3-methylpentanoate = (S)-3-methyl-2-oxopentanoate + H2O [RHEA:27694]
  (2R)-2,3-dihydroxy-3-methylbutanoate = 3-methyl-2-oxobutanoate + H2O [RHEA:24809]
Step 4 of 4: branched-chain-amino-acid transaminase (EC 2.6.1.42). Genes: ilvE (DEVEQU_02707, A0A3S4CER5)
  L-leucine + 2-oxoglutarate = 4-methyl-2-oxopentanoate + L-glutamate [RHEA:18321]
  L-valine + 2-oxoglutarate = 3-methyl-2-oxobutanoate + L-glutamate [RHEA:24813]
  L-isoleucine + 2-oxoglutarate = (S)-3-methyl-2-oxopentanoate + L-glutamate [RHEA:24801]
